Protein lipoylation via endogenous pathway in Haematospirillum jordaniae

Class: Protein modification. Proteins placed by automatic annotation (unreviewed entries).

Sub-pathway: protein N(6)-(lipoyl)lysine from octanoyl-[acyl-carrier-protein]
Step 1 of 2: lipoyl(octanoyl) transferase (EC 2.3.1.181). Genes: lipB (AY555_00785, A0A143DBI5)
  octanoyl-[ACP] + L-lysyl-[protein] = N(6)-octanoyl-L-lysyl-[protein] + holo-[ACP] + H(+) [RHEA:17665]
Step 2 of 2: lipoyl synthase (EC 2.8.1.8). Genes: lipA (AY555_08095, A0A143DFS7)
  [[Fe-S] cluster scaffold protein carrying a second [4Fe-4S](2+) cluster] + N(6)-octanoyl-L-lysyl-[protein] + 2 oxidized [2Fe-2S]-[ferredoxin] + 2 S-adenosyl-L-methionine + 4 H(+) = [[Fe-S] cluster scaffold protein] + N(6)-[(R)-dihydrolipoyl]-L-lysyl-[protein] + 4 Fe(3+) + 2 hydrogen sulfide + 2 5'-deoxyadenosine + 2 L-methionine + 2 reduced [2Fe-2S]-[ferredoxin] [RHEA:16585]
